Organism: Dimorphilus gyrociliatus. Proteins placed by automatic annotation (unreviewed entries).

Member: gluconokinase (EC 2.7.1.12). Genes: DGYR_LOCUS7843 (A0A7I8VYN7)
  D-gluconate + ATP = 6-phospho-D-gluconate + ADP + H(+) [RHEA:19433]

Pathway: D-gluconate degradation (carbohydrate acid metabolism) in Dimorphilus gyrociliatus.
